Organism: Schistosoma margrebowiei. Proteins placed by automatic annotation (unreviewed entries).

Sub-pathway: L-ornithine and urea from L-arginine
Step 1 of 1: arginase (EC 3.5.3.1). Genes: SMRZ_LOCUS199 (A0A183L8S4)
  L-arginine + H2O = urea + L-ornithine [RHEA:20569]

Pathway: urea cycle (nitrogen metabolism) in Schistosoma margrebowiei.
